Exchange and demand reactions in Candidatus Lachnocurva vaginae
Subsystem of 699240.12 (emmamglass/Bacterial_Pathogens_GENRE_Database), a genome-scale metabolic model of Candidatus Lachnocurva vaginae. It holds 42 reactions.

Boundary reactions, extracellular, both ways: Ca2+; Fe2+; TPP; Na+; L-Valine; Dethiobiotin; hexacosanoate; Mn2+; Episterol; Cl-; Mg; LL-2,6-Diaminopimelate; K+; Sulfite; L-Histidine; Co3+; H+; methymenaquinol 7; Phosphate; L-Alanine; L-Arginine; L-Asparagine; L-Aspartate; L-Cysteine; L-Glutamine; L-Glutamate; Glycine; L-Isoleucine; L-Leucine; L-Lysine; L-Methionine; L-Phenylalanine; L-Proline; L-Serine; L-Threonine; L-Tryptophan; L-Tyrosine; D-Glucose; Co2+; Campesterol; Histidine.

Boundary reactions, cytosol, leaves the system: Biomass.